A KEGG organism pathway
Organism: Verrucomicrobia bacterium S94 (Prokaryotes > Bacteria > Verrucomicrobiota > unclassified Verrucomicrobia)
Genes are placed on KEGG's reference pathway by orthology. The organism may not use every step.

[Genes]
* EGM51_15985: hypothetical protein [K02851; EC 2.7.8.33, 2.7.8.35]

The pathway described above: O-Antigen repeat unit biosynthesis - Verrucomicrobia bacterium S94
KEGG pathway vbs00542
Class: Metabolism > Glycan biosynthesis and metabolism
